Carbon fixation in photosynthetic organisms - Theileria orientalis
KEGG pathway tot00710
Organism: Theileria orientalis (Eukaryotes > Protists > Alveolates > Apicomplexans)
The steps and any description are KEGG's general ones. This genome's genes are matched to them by orthology.
Class: Metabolism > Energy metabolism

C4-dicarboxylic acid cycle, phosphoenolpyruvate carboxykinase type (module M00170, partly present)
Step 1: Phosphoenolpyruvate => Oxaloacetate. Reaction R00345. No gene is listed for this step.
Step 2: Oxaloacetate <=> L-Aspartate. L-Aspartate + 2-Oxoglutarate <=> Oxaloacetate + L-Glutamate (R00355, EC 2.6.1.1). Catalysed by aspartate aminotransferase, cytoplasmic: TOT_020000031.
Step 3: L-Aspartate <=> Oxaloacetate. Reaction R00355 (TOT_020000031), as in step 2 of module M00170.
Step 4: Oxaloacetate => Phosphoenolpyruvate. ATP + Oxaloacetate <=> ADP + Phosphoenolpyruvate + CO2 (R00341, EC 4.1.1.49). Catalysed by phosphoenolpyruvate carboxykinase (ATP): TOT_010000431.

Further reactions
* 3-Phospho-D-glycerate => 3-Phospho-D-glyceroyl phosphate. ATP + 3-Phospho-D-glycerate <=> ADP + 3-Phospho-D-glyceroyl phosphate (R01512, EC 2.7.2.3). Catalysed by phosphoglycerate kinase: TOT_010000914.
* 3-Phospho-D-glyceroyl phosphate => D-Glyceraldehyde 3-phosphate. D-Glyceraldehyde 3-phosphate + Orthophosphate + NAD+ <=> 3-Phospho-D-glyceroyl phosphate + NADH + H+ (R01061, EC 1.2.1.12). Catalysed by glyceraldehyde 3-phosphate dehydrogenase (phosphorylating): TOT_040000571.
* D-Glyceraldehyde 3-phosphate <=> Glycerone phosphate (R01015, EC 5.3.1.1). Catalysed by triosephosphate isomerase (TIM): TOT_040000449.
* D-Glyceraldehyde 3-phosphate + Glycerone phosphate => D-Fructose 1,6-bisphosphate. D-Fructose 1,6-bisphosphate <=> Glycerone phosphate + D-Glyceraldehyde 3-phosphate (R01068, EC 4.1.2.13). Catalysed by fructose-bisphosphate aldolase, class I: TOT_010000093.
* D-Erythrose 4-phosphate + Glycerone phosphate => Sedoheptulose 1,7-bisphosphate. Sedoheptulose 1,7-bisphosphate <=> Glycerone phosphate + D-Erythrose 4-phosphate (R01829, EC 4.1.2.13). Catalysed by fructose-bisphosphate aldolase, class I: TOT_010000093.
* D-Ribose 5-phosphate <=> D-Ribulose 5-phosphate (R01056, EC 5.3.1.6). Catalysed by ribose 5-phosphate isomerase A: TOT_030000278.
